Phenylalanine metabolism - Shewanella putrefaciens CN-32
KEGG pathway spc00360
Organism: Shewanella putrefaciens CN-32 (Prokaryotes > Bacteria > other Gammaproteobacteria > Shewanella)
Genes are placed on KEGG's reference pathway by orthology. The organism may not use every step.
Class: Metabolism > Amino acid metabolism

Reactions
Phenylpyruvate <=> L-Phenylalanine. L-Phenylalanine + 2-Oxoglutarate <=> Phenylpyruvate + L-Glutamate (R00694, EC 2.6.1.1, 2.6.1.57, 2.6.1.9). Catalysed by aspartate aminotransferase: Sputcn32_2045; histidinol-phosphate aminotransferase: Sputcn32_2180; aromatic-amino-acid transaminase: Sputcn32_1945.
Phenylpyruvate => 2-Hydroxyphenylacetate. Phenylpyruvate + Oxygen <=> 2-Hydroxyphenylacetate + CO2 (R01372, EC 1.13.11.27). Catalysed by 4-hydroxyphenylpyruvate dioxygenase: Sputcn32_1670.
2-Phenylacetamide => Phenylacetic acid. 2-Phenylacetamide + H2O <=> Phenylacetic acid + Ammonia (R02540, EC 3.5.1.4). Catalysed by amidase: Sputcn32_2761.
L-Phenylalanine => N-Acetyl-L-phenylalanine. Acetyl-CoA + L-Phenylalanine <=> CoA + N-Acetyl-L-phenylalanine (R00693, EC 2.3.1.53). Catalysed by L-phenylalanine/L-methionine N-acetyltransferase: Sputcn32_1266.
L-Phenylalanine => 2-Phenylacetamide. L-Phenylalanine + Oxygen <=> 2-Phenylacetamide + CO2 (R00698, EC 1.11.1.21). Catalysed by catalase-peroxidase: Sputcn32_0415.
L-Phenylalanine => L-Tyrosine. Tetrahydrobiopterin + L-Phenylalanine + Oxygen <=> Dihydrobiopterin + L-Tyrosine + H2O (R01795, EC 1.14.16.1). Catalysed by phenylalanine-4-hydroxylase: Sputcn32_1386.

Compounds on the reference map, across all species
Pyruvate; Acetyl-CoA; Succinate; L-Phenylalanine; L-Tyrosine; Acetaldehyde; Succinyl-CoA; Fumarate; Phenylpyruvate; trans-Cinnamate; Benzoyl-CoA; Phenylacetyl-CoA; 2-Hydroxy-2,4-pentadienoate; Phenylacetaldehyde; 4-Hydroxyphenylacetate; 3-(2-Hydroxyphenyl)propanoate; trans-2-Hydroxycinnamate; alpha-Oxo-benzeneacetic acid; 3-Oxoadipyl-CoA; D-Phenylalanine; 2-Phenylacetamide; 2-Hydroxy-3-phenylpropenoate; N-Acetyl-L-phenylalanine; 4-Hydroxy-2-oxopentanoate; 3-(2,3-Dihydroxyphenyl)propanoate; Phenylacetylglutamine; 2-Hydroxy-6-oxonona-2,4-diene-1,9-dioate; Phenethylamine; 3-Hydroxyphenylacetate; Phenylacetylglycine; Phenyllactate; Phenylpropanoate; 2-Hydroxyphenylacetate; Phenylethyl alcohol; 2,6-Dihydroxyphenylacetate; Phenylacetic acid; 3-(3-Hydroxyphenyl)propanoic acid; cis-3-(Carboxy-ethyl)-3,5-cyclo-hexadiene-1,2-diol; trans-3-Hydroxycinnamate; cis-3-(3-Carboxyethenyl)-3,5-cyclohexadiene-1,2-diol; trans-2,3-Dihydroxycinnamate; 2-Hydroxy-6-ketononatrienedioate; 5-Carboxy-2-pentenoyl-CoA; (3S)-3-Hydroxyadipyl-CoA; Phenylglyoxylyl-CoA; 3-Oxo-5,6-dehydrosuberyl-CoA; 3-Oxo-5,6-dehydrosuberyl-CoA semialdehyde; 2-Oxepin-2(3H)-ylideneacetyl-CoA; 2-(1,2-Epoxy-1,2-dihydrophenyl)acetyl-CoA; Polyporic acid; Ascocorynin

Related pathways
Glycolysis / Gluconeogenesis; Citrate cycle (TCA cycle); Tyrosine metabolism; Benzoate degradation; Phenylalanine, tyrosine and tryptophan biosynthesis; Styrene degradation
